A KEGG organism pathway
Organism: Spirosoma montaniterrae (Prokaryotes > Bacteria > Bacteroidota > Spirosoma)
The steps and any description are KEGG's general ones. This genome's genes are matched to them by orthology.

## Genes
* eno (AWR27_17120): enolase [K01689; EC 4.2.1.11]
* AWR27_07900: polyribonucleotide nucleotidyltransferase [K00962; EC 2.7.7.8]
* AWR27_06425: DEAD/DEAH box helicase [K11927; EC 5.6.2.7]
* AWR27_07190: DEAD/DEAH box helicase [K11927; EC 5.6.2.7]
* AWR27_09830: RNA helicase [K11927; EC 5.6.2.7]
* AWR27_09835: DEAD/DEAH box helicase [K11927; EC 5.6.2.7]
* AWR27_24075: DEAD/DEAH box helicase [K11927; EC 5.6.2.7]
* AWR27_17880: ribonuclease R [K12573; EC 3.1.13.1]
* AWR27_12650: RNA helicase [K05592; EC 5.6.2.7]
* AWR27_13500: ATP-dependent DNA helicase RecQ [K03654; EC 5.6.2.4]
* AWR27_20710: recombinase RecQ [K03654; EC 5.6.2.4]
* AWR27_21210: ATP-dependent DNA helicase RecQ [K03654; EC 5.6.2.4]
* AWR27_12095: transcription termination factor Rho [K03628]
* AWR27_14090: ribonuclease Y [K18682; EC 3.1.-.-]
* AWR27_16360: 6-phosphofructokinase [K00850; EC 2.7.1.11]
* AWR27_09155: molecular chaperone DnaK [K04043]
* groEL (AWR27_03265): molecular chaperone GroEL [K04077; EC 5.6.1.7]
* AWR27_02260: RNA degradosome polyphosphate kinase [K00937; EC 2.7.4.1]
* AWR27_13005: tRNA nucleotidyltransferase [K00974; EC 2.7.7.72, 3.1.3.-, 3.1.4.-]

This pathway is RNA degradation - Spirosoma montaniterrae.
KEGG pathway smon03018
Class: Genetic Information Processing > Folding, sorting and degradation
